Pathway: Methane metabolism - Secondary endosymbiont of Ctenarytaina eucalypti
KEGG pathway sect00680
Organism: Secondary endosymbiont of Ctenarytaina eucalypti (Prokaryotes > Bacteria > Enterobacteria > unclassified aphid symbionts)
Projected from a reference pathway through KEGG orthologs, so not all of it need apply to this organism.
Class: Metabolism > Energy metabolism

Methane is metabolized principally by methanotrophs and methanogens in the global carbon cycle. Methanotrophs consume methane as the only source of carbon, while methanogens produce methane as a metabolic byproduct. Methylotrophs, which are microorganisms that can obtain energy for growth by oxidizing one-carbon compounds, such as methanol and methane, are situated between methanotrophs and methanogens. Methanogens can obtain energy for growth by converting a limited number of substrates to methane under anaerobic conditions. Three types of methanogenic pathways are known: CO2 to methane, methanol to methane, and acetate to methane. Methanogens use 2-mercaptoethanesulfonate (CoM; coenzyme M) as the terminal methyl carrier in methanogenesis and have four enzymes for CoM biosynthesis. Coenzyme B-Coenzyme M heterodisulfide reductase (Hdr), requiring for the final reaction steps of methanogenic pathway, is divided into two types: cytoplasmic HdrABC in most methanogens and membrane-bound HdrED in Methanosarcina species. In methanotrophs and methyltrophs methane is oxidized to form formaldehyde, which is at the diverging point for further oxidation to CO2 for energy source and assimilation for biosynthesis. There are three pathways that convert formaldehyde to C2 or C3 compounds: serine pathway, ribulose monophosphate pathway, and xylulose monophosphate pathway. The first two pathways are found in prokaryotes and the third is found in yeast. As a special case of methylotrophs, various amines can be used as carbon sources in trimethylamine metabolism.

Formaldehyde assimilation, ribulose monophosphate pathway (module M00345, partly present):
(1) D-Ribulose 5-phosphate + Formaldehyde => D-arabino-Hex-3-ulose 6-phosphate. Reaction R05338. No gene is listed for this step.
(2) D-arabino-Hex-3-ulose 6-phosphate => D-Fructose 6-phosphate. Reaction R05339. No gene is listed for this step.
(3) D-Fructose 6-phosphate => D-Fructose 1,6-bisphosphate. ATP + D-Fructose 6-phosphate <=> ADP + D-Fructose 1,6-bisphosphate (R00756, EC 2.7.1.11). Catalysed by 6-phosphofructokinase 1: A359_09560.
(4) D-Fructose 1,6-bisphosphate <=> D-Glyceraldehyde 3-phosphate. D-Fructose 1,6-bisphosphate <=> Glycerone phosphate + D-Glyceraldehyde 3-phosphate (R01068, EC 4.1.2.13). Catalysed by fructose-bisphosphate aldolase, class II: A359_06570.

Further reactions:
* Glycine => L-Serine. 5,10-Methylenetetrahydrofolate + Glycine + H2O <=> Tetrahydrofolate + L-Serine (R00945, EC 2.1.2.1). Catalysed by glycine hydroxymethyltransferase: A359_05390.
* 2-Phospho-D-glycerate <=> Phosphoenolpyruvate. 2-Phospho-D-glycerate <=> Phosphoenolpyruvate + H2O (R00658, EC 4.2.1.11). Catalysed by enolase 1/2/3: A359_01540.
* Acetate <=> Acetyl phosphate. ATP + Acetate <=> ADP + Acetyl phosphate (R00315, EC 2.7.2.1). Catalysed by acetate kinase: A359_00760.
* Acetyl phosphate <=> Acetyl-CoA. Acetyl-CoA + Orthophosphate <=> CoA + Acetyl phosphate (R00230, EC 2.3.1.8). Catalysed by phosphate acetyltransferase: A359_00750.
* 3-Phosphonooxypyruvate => O-Phospho-L-serine. O-Phospho-L-serine + 2-Oxoglutarate <=> 3-Phosphonooxypyruvate + L-Glutamate (R04173, EC 2.6.1.52). Catalysed by phosphoserine aminotransferase: A359_01380.
* L-Serine => 5,10-Methylenetetrahydromethanopterin. L-Serine + 5,6,7,8-Tetrahydromethanopterin <=> 5,10-Methylenetetrahydromethanopterin + Glycine + H2O (R09099, EC 2.1.2.1). Catalysed by glycine hydroxymethyltransferase: A359_05390.
* 2-Phospho-D-glycerate <=> 3-Phospho-D-glycerate (R01518, EC 5.4.2.11). Catalysed by 2,3-bisphosphoglycerate-dependent phosphoglycerate mutase: A359_02480.
